Organism: Brucella rhizosphaerae. Proteins placed by automatic annotation (unreviewed entries).

Sub-pathway: L-leucine from 3-methyl-2-oxobutanoate
Step 1 of 4: 2-isopropylmalate synthase (EC 2.3.3.13). Genes: leuA (CEV32_1080, A0A256FDH0)
  3-methyl-2-oxobutanoate + acetyl-CoA + H2O = (2S)-2-isopropylmalate + CoA + H(+) [RHEA:21524]
Step 2 of 4: 3-isopropylmalate dehydratase (EC 4.2.1.33). Genes: leuC (CEV32_1800, A0A256F4L6), leuD (CEV32_4488, A0A256FM42)
  (2R,3S)-3-isopropylmalate = (2S)-2-isopropylmalate [RHEA:32287]
Step 3 of 4: 3-isopropylmalate dehydrogenase (EC 1.1.1.85). Genes: leuB (CEV32_4501, A0A256FLU2)
  (2R,3S)-3-isopropylmalate + NAD(+) = 4-methyl-2-oxopentanoate + CO2 + NADH [RHEA:32271]
Step 4 of 4: branched-chain-amino-acid transaminase (EC 2.6.1.42). Genes: ilvE (CEV32_1031, A0A256FDV8)
  L-isoleucine + 2-oxoglutarate = (S)-3-methyl-2-oxopentanoate + L-glutamate [RHEA:24801]
  L-valine + 2-oxoglutarate = 3-methyl-2-oxobutanoate + L-glutamate [RHEA:24813]
  L-leucine + 2-oxoglutarate = 4-methyl-2-oxopentanoate + L-glutamate [RHEA:18321]

Pathway: L-leucine biosynthesis (amino-acid biosynthesis) in Brucella rhizosphaerae.
